External stimuli response > light > UV-A/blue light > phototropin-mediated photoperception > phototropin photoreceptor
Oryza sativa Japonica Group, MapMan bin assignment (MapMan store resource 541)

Identifier: 26.1.2.2.1
Parent bin: External stimuli response > light > UV-A/blue light > phototropin-mediated photoperception

Genes assigned to this bin (3):
- LOC4335426 (phototropin-2-like)
- LOC4349531 (phototropin-1B-like)
- LOC4351240 (phototropin-1A-like)
